One subsystem of Gut microbiome atlas model msp_0024, a genome-scale metabolic model of Hungatella effluvii (metagenomic species pangenome msp_0024): 27 reactions.
The model file names no subsystems; reactions are grouped by the subsystem or pathway that their identifiers have in BiGG, VMH, KEGG or MetaCyc, so a group may be only a fragment of its pathway.

1. Hexosaminidase, EC 3.2.1.52
   H2O + Chitobiose -> 2 N-Acetyl-D-glucosamine  (cytosol)

2. ATP:N-acetyl-D-glucosamine 6-phosphotransferase, EC 2.7.1.59
   ATP + N-Acetyl-D-glucosamine -> ADP + N-Acetyl-D-glucosamine 6-phosphate  (cytosol)

3. N-Acetyl-D-glucosamine-6-phosphate amidohydrolase, EC 3.5.1.25
   H2O + N-Acetyl-D-glucosamine 6-phosphate -> Acetate + D-Glucosamine phosphate  (cytosol)

4. D-Glucosamine-6-phosphate ketol-isomerase(deaminating), EC 3.5.99.6
   H2O + D-Glucosamine phosphate <-> NH3 + D-fructose-6-phosphate  (cytosol)

5. D-Glucosamine 1-phosphate 1,6-phosphomutase, EC 5.4.2.10, 5.4.2.2
   D-Glucosamine1-phosphate <-> D-Glucosamine phosphate  (cytosol)

6. N-Acetyl-D-glucosamine 6-phosphate 2-epimerase, EC 5.1.3.9
   N-Acetyl-D-glucosamine 6-phosphate <-> N-Acetylmannosamine 6-phosphate  (cytosol)

7. N-Acyl-D-glucosamine 2-epimerase, EC 5.1.3.8
   N-Acetyl-D-glucosamine <-> N-Acetyl-D-mannosamine  (cytosol)

8. N-Acetylneuraminate pyruvate-lyase, EC 4.1.3.3
   Neu5Ac <-> Pyruvate + N-Acetyl-D-mannosamine  (cytosol)

9. Protein-N(pai)-phosphohistidine:sugar N(pai)-phosphotransferase, EC 2.7.1.69
   H+ + N-Acetyl-D-glucosamine + Protein N-pros-phosphohistidine -> N-Acetyl-D-glucosamine 6-phosphate + Protein histidine  (cytosol)

10. Protein-N(pai)-phosphohistidine:sugar N(pai)-phosphotransferase, EC 2.7.1.69
   N-Acetylmuramate + Protein N-pros-phosphohistidine <-> Protein histidine + MurNAc 6-phosphate  (cytosol)

11. N-acetylmuramate 6-phosphate hydrolase, EC 4.2.1.126
   H2O + MurNAc 6-phosphate -> D-Lactate + N-Acetyl-D-glucosamine 6-phosphate  (cytosol)

12. ATP:D-glucosamine phosphotransferase, EC 2.7.1.1, 2.7.1.8
   ATP + GLUM -> ADP + D-Glucosamine phosphate  (cytosol)

13. CDPglucose 4,6-hydro-lyase, EC 4.2.1.45
   CDP-glucose -> H2O + CDP-4-dehydro-6-deoxy-D-glucose  (cytosol)

14. CDP-4-dehydro-3,6-dideoxy-D-glucose:NAD+ 3-oxydoreductase, EC 1.17.1.1
   NADH + H+ + CDP-4-dehydro-6-deoxy-D-glucose -> H2O + NAD + CDP-4-dehydro-3,6-dideoxy-D-glucose  (cytosol)

15. CDP-4-dehydro-3,6-dideoxy-D-glucose:NADP+ 3-oxydoreductase, EC 1.17.1.1
   NADPH + H+ + CDP-4-dehydro-6-deoxy-D-glucose -> H2O + NADP + CDP-4-dehydro-3,6-dideoxy-D-glucose  (cytosol)

16. UDP-2-acetamido-4-amino-2,4,6-trideoxyglucose:2-oxoglutarate, EC 2.6.1.34
   2-Oxoglutarate + UDP-2-acetamido-4-amino-2,4,6-trideoxyglucose -> L-Glutamate + UDP-2-acetamido-4-dehydro-2,6-dideoxyglucose  (cytosol)

17. Acetyl-CoA:D-glucosamine-1-phosphate N-acetyltransferase, EC 2.3.1.157, 2.3.1.4
   Acetyl-CoA + D-Glucosamine1-phosphate -> CoA + H+ + N-Acetyl-D-glucosamine1-phosphate  (cytosol)

18. UTP:N-acetyl-alpha-D-glucosamine-1-phosphate uridylyltransferase, EC 2.7.7.23
   UTP + N-Acetyl-D-glucosamine1-phosphate <-> PPi + UDP-N-acetylglucosamine  (cytosol)

19. UDP-N-acetyl-D-glucosamine 4-epimerase, EC 5.1.3.7
   UDP-N-acetylglucosamine <-> UDP-N-acetyl-D-galactosamine  (cytosol)

20. UDP-N-acetyl-D-glucosamine 2-epimerase, EC 5.1.3.14
   UDP-N-acetylglucosamine <-> UDP-N-acetyl-D-mannosamine  (cytosol)

21. rxn01953, EC 3.1.4.-, 5.1.3.14
   H2O + UDP-N-acetyl-D-mannosamine -> UDP + N-Acetyl-D-mannosamine  (cytosol)

22. UDP-N-acetyl-D-mannosamine:NAD+ 1-oxidoreductase, EC 1.1.1.-
   H2O + 2 NAD + UDP-N-acetyl-D-mannosamine -> 2 NADH + 3 H+ + UDP-N-acetyl-D-mannosaminouronate  (cytosol)

23. Phosphoenolpyruvate:UDP-N-acetyl-D-glucosamine, EC 2.5.1.7
   UDP-N-acetylglucosamine + Phosphoenolpyruvate <-> Phosphate + H+ + UDP-N-acetylglucosamine enolpyruvate  (cytosol)

24. UDP-N-acetylmuramate:NADP+ oxidoreductase, EC 1.1.1.158
   NADH + H+ + UDP-N-acetylglucosamine enolpyruvate -> NAD + UDP-MurNAc  (cytosol)

25. UDP-N-acetylmuramate:NADP+ oxidoreductase, EC 1.1.1.158
   NADPH + H+ + UDP-N-acetylglucosamine enolpyruvate -> NADP + UDP-MurNAc  (cytosol)

26. rxn07474, EC 2.6.1.-
   2-Oxoglutarate + UDP-L-Ara4N -> L-Glutamate + UDP-L-Ara4O  (cytosol)

27. rxn07476, EC 2.7.8.-
   Undecaprenylphosphate + UDP-L-Ara4FN <-> UDP + Undecaprenyl phosphate alpha-L-Ara4FN  (cytosol)

Subsystem: Amino sugar and nucleotide sugar metabolism